Organism: Sediminivirga luteola. Proteins placed by automatic annotation (unreviewed entries).

Sub-pathway: IMP from 5-formamido-1-(5-phospho-D-ribosyl)imidazole-4-carboxamide
Step 1 of 1: IMP cyclohydrolase (EC 3.5.4.10); phosphoribosylaminoimidazolecarboxamide formyltransferase (EC 2.1.2.3). Genes: purH (GCM10011333_22890, A0A8J2TZC8)
  IMP + H2O = 5-formamido-1-(5-phospho-D-ribosyl)imidazole-4-carboxamide [RHEA:18445]
  (6R)-10-formyltetrahydrofolate + 5-amino-1-(5-phospho-beta-D-ribosyl)imidazole-4-carboxamide = 5-formamido-1-(5-phospho-D-ribosyl)imidazole-4-carboxamide + (6S)-5,6,7,8-tetrahydrofolate [RHEA:22192]

Sub-pathway: N(1)-(5-phospho-D-ribosyl)glycinamide from 5-phospho-alpha-D-ribose 1-diphosphate
Step 1 of 2: amidophosphoribosyltransferase (EC 2.4.2.14). Genes: purF (GCM10011333_15380, A0A8J2TXS7)
  5-phospho-beta-D-ribosylamine + L-glutamate + diphosphate = 5-phospho-alpha-D-ribose 1-diphosphate + L-glutamine + H2O [RHEA:14905]
Step 2 of 2: phosphoribosylamine--glycine ligase (EC 6.3.4.13). Genes: purD (GCM10011333_15330, A0A8J2TXW9)
  5-phospho-beta-D-ribosylamine + glycine + ATP = N(1)-(5-phospho-beta-D-ribosyl)glycinamide + ADP + phosphate + H(+) [RHEA:17453]

Sub-pathway: N(2)-formyl-N(1)-(5-phospho-D-ribosyl)glycinamide from N(1)-(5-phospho-D-ribosyl)glycinamide (10-formyl THF route)
Step 1 of 1: phosphoribosylglycinamide formyltransferase 1 (EC 2.1.2.2). Genes: purN (GCM10011333_22900, A0A8J2TZ91)
  N(1)-(5-phospho-beta-D-ribosyl)glycinamide + (6R)-10-formyltetrahydrofolate = N(2)-formyl-N(1)-(5-phospho-beta-D-ribosyl)glycinamide + (6S)-5,6,7,8-tetrahydrofolate + H(+) [RHEA:15053]

Sub-pathway: 5-amino-1-(5-phospho-D-ribosyl)imidazole from N(2)-formyl-N(1)-(5-phospho-D-ribosyl)glycinamide
Step 1 of 2: phosphoribosylformylglycinamidine synthase (EC 6.3.5.3). Genes: purL (GCM10011333_15250, A0A8J2TXW0), purS (GCM10011333_15300, A0A8J2XKW8)
  N(2)-formyl-N(1)-(5-phospho-beta-D-ribosyl)glycinamide + L-glutamine + ATP + H2O = 2-formamido-N(1)-(5-O-phospho-beta-D-ribosyl)acetamidine + L-glutamate + ADP + phosphate + H(+) [RHEA:17129]
Step 1 of 2: phosphoribosylformylglycinamidine synthase (EC 6.3.5.3); glutaminase (EC 3.5.1.2). Genes: purQ (GCM10011333_15290, A0A8J2XKC9)
  N(2)-formyl-N(1)-(5-phospho-beta-D-ribosyl)glycinamide + L-glutamine + ATP + H2O = 2-formamido-N(1)-(5-O-phospho-beta-D-ribosyl)acetamidine + L-glutamate + ADP + phosphate + H(+) [RHEA:17129]
  L-glutamine + H2O = L-glutamate + NH4(+) [RHEA:15889]
Step 2 of 2: phosphoribosylformylglycinamidine cyclo-ligase (EC 6.3.3.1). Genes: purM (GCM10011333_15390, A0A8J2TY05)
  2-formamido-N(1)-(5-O-phospho-beta-D-ribosyl)acetamidine + ATP = 5-amino-1-(5-phospho-beta-D-ribosyl)imidazole + ADP + phosphate + H(+) [RHEA:23032]

Sub-pathway: 5-amino-1-(5-phospho-D-ribosyl)imidazole-4-carboxylate from 5-amino-1-(5-phospho-D-ribosyl)imidazole (N5-CAIR route)
Step 1 of 2: 5-(carboxyamino)imidazole ribonucleotide synthase (EC 6.3.4.18). Genes: purK (GCM10011333_22160, A0A8J2XL23)
  5-amino-1-(5-phospho-beta-D-ribosyl)imidazole + hydrogencarbonate + ATP = 5-carboxyamino-1-(5-phospho-D-ribosyl)imidazole + ADP + phosphate + 2 H(+) [RHEA:19317]
Step 2 of 2: 5-(carboxyamino)imidazole ribonucleotide mutase (EC 5.4.99.18). Genes: purE (GCM10011333_22150, A0A8J2TZ37)
  5-carboxyamino-1-(5-phospho-D-ribosyl)imidazole + H(+) = 5-amino-1-(5-phospho-D-ribosyl)imidazole-4-carboxylate [RHEA:13193]

Sub-pathway: 5-amino-1-(5-phospho-D-ribosyl)imidazole-4-carboxamide from 5-amino-1-(5-phospho-D-ribosyl)imidazole-4-carboxylate
Step 1 of 2: phosphoribosylaminoimidazolesuccinocarboxamide synthase (EC 6.3.2.6). Genes: purC (GCM10011333_15320, A0A8J2TXU3)
  5-amino-1-(5-phospho-D-ribosyl)imidazole-4-carboxylate + L-aspartate + ATP = (2S)-2-[5-amino-1-(5-phospho-beta-D-ribosyl)imidazole-4-carboxamido]succinate + ADP + phosphate + 2 H(+) [RHEA:22628]
Step 2 of 2: adenylosuccinate lyase (EC 4.3.2.2). Genes: GCM10011333_31080 (A0A8J2U0Z1)
  (2S)-2-[5-amino-1-(5-phospho-beta-D-ribosyl)imidazole-4-carboxamido]succinate = 5-amino-1-(5-phospho-beta-D-ribosyl)imidazole-4-carboxamide + fumarate [RHEA:23920]
  N(6)-(1,2-dicarboxyethyl)-AMP = fumarate + AMP [RHEA:16853]

Sub-pathway: formate from 10-formyl-5,6,7,8-tetrahydrofolate
Step 1 of 1: formyltetrahydrofolate deformylase (EC 3.5.1.10). Genes: purU (GCM10011333_16750, A0A8J2TY56)
  (6R)-10-formyltetrahydrofolate + H2O = (6S)-5,6,7,8-tetrahydrofolate + formate + H(+) [RHEA:19833]

Pathway: IMP biosynthesis via de novo pathway (purine metabolism) in Sediminivirga luteola.
